Manes.02G208000 targets (part 1 of 2)
Manihot esculenta, PlantRegMap

Method: promoter scan with the factor's binding motif, no further support

Genes with the motif in their promoter (3376):
Manes.16G089100, Manes.16G082000, Manes.04G123300, Manes.05G092100, Manes.09G159600, Manes.02G165600, Manes.03G055000, Manes.16G026400, Manes.08G081700, Manes.01G052500, Manes.06G120800, Manes.14G084300, Manes.16G119400, Manes.16G083100, Manes.16G111400, Manes.02G022500, Manes.01G055100, Manes.07G093400, Manes.04G086400, Manes.01G146800, Manes.08G086800, Manes.13G075700, Manes.14G031800, Manes.03G086300, Manes.10G056500,
Manes.09G000300, Manes.16G104900, Manes.02G170200, Manes.17G124300, Manes.01G164100, Manes.14G163000, Manes.15G172900, Manes.08G035600, Manes.17G065400, Manes.14G134100, Manes.02G022900, Manes.01G008700, Manes.04G142700, Manes.17G047700, Manes.06G175700, Manes.07G131300, Manes.06G095400, Manes.09G148400, Manes.13G143500, Manes.05G105600, Manes.11G114600, Manes.17G034600, Manes.02G015200, Manes.08G041500, Manes.05G165400,
Manes.07G009100, Manes.S006100, Manes.04G057300, Manes.04G075900, Manes.12G054800, Manes.18G066300, Manes.14G078400, Manes.06G128900, Manes.15G124800, Manes.15G128000, Manes.14G069200, Manes.14G028100, Manes.16G119100, Manes.04G043600, Manes.01G012100, Manes.18G026800, Manes.08G003300, Manes.14G135900, Manes.06G153300, Manes.01G002300, Manes.09G057400, Manes.11G078300, Manes.05G143300, Manes.01G015700, Manes.01G091600,
Manes.07G064000, Manes.S041600, Manes.09G129000, Manes.03G104400, Manes.01G152900, Manes.03G023000, Manes.03G154900, Manes.11G110700, Manes.S076100, Manes.09G076500, Manes.07G073000, Manes.05G146900, Manes.07G065100, Manes.18G054200, Manes.08G034200, Manes.16G107300, Manes.13G091400, Manes.06G084200, Manes.11G119000, Manes.S078300, Manes.18G022700, Manes.05G119100, Manes.08G062200, Manes.16G098100, Manes.05G107000,
Manes.06G053300, Manes.17G088500, Manes.05G000300, Manes.02G026700, Manes.11G096400, Manes.18G121900, Manes.10G142600, Manes.18G079100, Manes.07G118200, Manes.15G098000, Manes.15G123700, Manes.07G035500, Manes.12G149300, Manes.04G040600, Manes.13G081300, Manes.06G026800, Manes.16G102200, Manes.17G076600, Manes.11G101200, Manes.09G011400, Manes.05G041800, Manes.04G073200, Manes.02G164000, Manes.15G067700, Manes.15G006000,
Manes.12G122900, Manes.01G030500, Manes.16G081400, Manes.02G003000, Manes.16G079500, Manes.12G035400, Manes.02G200400, Manes.01G071400, Manes.05G127900, Manes.03G212100, Manes.12G029700, Manes.02G179800, Manes.03G168200, Manes.14G037200, Manes.05G062500, Manes.01G134000, Manes.02G083300, Manes.S001600, Manes.08G050700, Manes.12G156500, Manes.09G120500, Manes.01G260400, Manes.02G067300, Manes.11G021100, Manes.16G114400,
Manes.S107800, Manes.17G090100, Manes.01G198300, Manes.09G007700, Manes.05G191800, Manes.11G114400, Manes.08G123700, Manes.16G001700, Manes.05G117300, Manes.S109900, Manes.01G173100, Manes.01G130600, Manes.03G212800, Manes.09G039000, Manes.06G113200, Manes.14G169500, Manes.01G155100, Manes.05G014300, Manes.11G076700, Manes.10G043700, Manes.03G136800, Manes.11G081400, Manes.02G168100, Manes.12G102100, Manes.03G095500,
Manes.11G008300, Manes.09G071600, Manes.16G134800, Manes.02G122000, Manes.14G155600, Manes.03G132600, Manes.15G105600, Manes.18G118000, Manes.11G020900, Manes.16G109800, Manes.07G025100, Manes.11G127500, Manes.18G016700, Manes.15G126600, Manes.04G051000, Manes.12G144500, Manes.08G108800, Manes.08G134800, Manes.11G047600, Manes.11G038700, Manes.08G127400, Manes.01G259400, Manes.16G112800, Manes.14G002000, Manes.11G043600,
Manes.13G110100, Manes.05G178400, Manes.03G002300, Manes.12G118000, Manes.10G000300, Manes.17G035200, Manes.17G053900, Manes.18G040100, Manes.05G113400, Manes.02G219500, Manes.06G068500, Manes.01G162900, Manes.15G133400, Manes.09G131500, Manes.05G135800, Manes.01G275000, Manes.15G084900, Manes.04G146600, Manes.02G131800, Manes.S013700, Manes.07G103100, Manes.16G034600, Manes.17G042700, Manes.09G051700, Manes.14G146900,
Manes.01G249800, Manes.10G087300, Manes.01G117200, Manes.08G082000, Manes.12G146500, Manes.18G036400, Manes.16G066400, Manes.13G089500, Manes.S077500, Manes.01G158200, Manes.04G023200, Manes.01G028900, Manes.08G005100, Manes.02G195800, Manes.01G230100, Manes.18G146400, Manes.05G169600, Manes.05G032300, Manes.10G069300, Manes.02G127100, Manes.07G013100, Manes.08G149000, Manes.18G038500, Manes.03G065600, Manes.02G215400,
Manes.04G072400, Manes.18G009000, Manes.09G012100, Manes.03G083900, Manes.05G179900, Manes.11G073100, Manes.08G085100, Manes.16G066200, Manes.13G079400, Manes.03G049400, Manes.05G039500, Manes.08G001000, Manes.15G038000, Manes.08G117700, Manes.02G205100, Manes.01G170800, Manes.03G033800, Manes.S069700, Manes.05G044500, Manes.07G132900, Manes.04G006800, Manes.15G095700, Manes.03G185400, Manes.12G015200, Manes.12G133500,
Manes.17G001400, Manes.02G056300, Manes.14G174400, Manes.07G032400, Manes.12G030800, Manes.09G003400, Manes.11G068800, Manes.12G111000, Manes.11G021500, Manes.08G060900, Manes.16G018400, Manes.03G149200, Manes.09G111600, Manes.05G038500, Manes.S063800, Manes.04G132400, Manes.09G183300, Manes.11G108500, Manes.17G039100, Manes.01G005000, Manes.18G075900, Manes.02G071700, Manes.08G105800, Manes.07G131400, Manes.17G058800,
Manes.02G103100, Manes.S031200, Manes.06G113100, Manes.05G128800, Manes.02G095200, Manes.02G049200, Manes.17G033500, Manes.02G216100, Manes.02G086000, Manes.06G156200, Manes.18G030500, Manes.08G026600, Manes.15G021800, Manes.14G151600, Manes.06G072300, Manes.02G092000, Manes.07G110500, Manes.13G022300, Manes.09G156900, Manes.12G077900, Manes.15G079100, Manes.04G137600, Manes.14G061600, Manes.01G031300, Manes.06G139300,
Manes.09G111200, Manes.05G067900, Manes.12G007900, Manes.13G035500, Manes.01G085100, Manes.18G035100, Manes.01G025200, Manes.04G043500, Manes.06G138700, Manes.02G146200, Manes.04G059300, Manes.08G094600, Manes.16G008700, Manes.06G120700, Manes.18G111800, Manes.01G236200, Manes.03G044900, Manes.09G065200, Manes.S051800, Manes.15G002800, Manes.03G055300, Manes.06G144900, Manes.08G070000, Manes.01G270800, Manes.01G116000,
Manes.02G223800, Manes.14G091400, Manes.11G044900, Manes.10G021000, Manes.S068000, Manes.13G138200, Manes.13G095000, Manes.15G015200, Manes.12G131100, Manes.11G158700, Manes.13G115900, Manes.03G145600, Manes.08G007100, Manes.02G096400, Manes.11G142100, Manes.02G090900, Manes.15G030900, Manes.13G014600, Manes.03G130300, Manes.05G178900, Manes.14G039800, Manes.16G005400, Manes.05G078400, Manes.02G060600, Manes.16G057200,
Manes.11G095300, Manes.12G134400, Manes.03G036000, Manes.17G096100, Manes.12G002100, Manes.02G070900, Manes.09G076300, Manes.04G111300, Manes.17G066100, Manes.16G010400, Manes.09G089500, Manes.16G087400, Manes.13G027500, Manes.03G051800, Manes.13G024900, Manes.01G092500, Manes.04G009300, Manes.11G116200, Manes.17G047400, Manes.06G010500, Manes.11G052700, Manes.01G268400, Manes.15G159400, Manes.13G086400, Manes.09G006000,
Manes.13G072700, Manes.06G071800, Manes.02G136900, Manes.17G001800, Manes.02G073800, Manes.05G190300, Manes.15G141400, Manes.S103600, Manes.15G174100, Manes.08G160600, Manes.13G044400, Manes.05G059000, Manes.09G002200, Manes.01G216900, Manes.08G000100, Manes.09G188600, Manes.09G172900, Manes.13G007100, Manes.13G135200, Manes.16G112500, Manes.18G044700, Manes.13G108200, Manes.17G104200, Manes.15G187600, Manes.18G103600,
Manes.01G154600, Manes.01G102400, Manes.09G176200, Manes.13G076000, Manes.06G016900, Manes.11G148600, Manes.04G142600, Manes.06G060200, Manes.11G017500, Manes.05G049700, Manes.11G001900, Manes.S089100, Manes.11G087500, Manes.09G112400, Manes.08G009700, Manes.15G001200, Manes.01G120000, Manes.13G020900, Manes.17G020900, Manes.01G009200, Manes.14G102200, Manes.04G098100, Manes.18G065700, Manes.16G012100, Manes.11G076200,
Manes.05G041000, Manes.04G077300, Manes.13G017300, Manes.12G096800, Manes.17G039700, Manes.17G053600, Manes.S005200, Manes.02G091000, Manes.10G076000, Manes.11G037600, Manes.12G030900, Manes.09G158300, Manes.02G140500, Manes.16G131800, Manes.02G156200, Manes.06G035600, Manes.06G005000, Manes.12G012000, Manes.13G100700, Manes.S066800, Manes.05G017700, Manes.S000600, Manes.18G029400, Manes.18G058500, Manes.05G012600,
Manes.09G106400, Manes.02G042500, Manes.07G095100, Manes.10G132400, Manes.07G134900, Manes.06G076800, Manes.05G095300, Manes.15G126100, Manes.15G002500, Manes.15G095400, Manes.05G149800, Manes.09G118900, Manes.18G092400, Manes.02G017100, Manes.01G099100, Manes.11G158300, Manes.08G105100, Manes.11G057100, Manes.12G073200, Manes.13G150400, Manes.04G153400, Manes.09G158100, Manes.18G042500, Manes.01G077500, Manes.11G022300,
Manes.08G095500, Manes.07G018200, Manes.09G172300, Manes.16G130700, Manes.07G067700, Manes.16G052400, Manes.05G179800, Manes.14G012000, Manes.05G143100, Manes.15G032300, Manes.12G135000, Manes.16G080600, Manes.03G142900, Manes.01G128400, Manes.11G023400, Manes.03G027300, Manes.15G034200, Manes.12G109000, Manes.09G123200, Manes.10G001500, Manes.S110900, Manes.12G059400, Manes.03G002100, Manes.15G015300, Manes.06G006400,
Manes.02G017200, Manes.04G058700, Manes.15G009000, Manes.16G045200, Manes.02G139400, Manes.01G127200, Manes.02G169500, Manes.09G068200, Manes.13G015200, Manes.14G153500, Manes.13G119500, Manes.16G018600, Manes.S016200, Manes.05G089500, Manes.03G155300, Manes.10G109500, Manes.05G179600, Manes.01G037200, Manes.18G028000, Manes.12G119600, Manes.14G090300, Manes.04G034800, Manes.09G091200, Manes.01G124100, Manes.01G266200,
Manes.08G159900, Manes.17G081200, Manes.08G021600, Manes.01G014400, Manes.17G078600, Manes.02G180400, Manes.09G099100, Manes.15G132200, Manes.13G078100, Manes.01G099900, Manes.03G040200, Manes.03G191700, Manes.11G127000, Manes.08G010100, Manes.02G198600, Manes.S053200, Manes.16G134400, Manes.08G158600, Manes.11G029800, Manes.10G138400, Manes.05G011600, Manes.07G075100, Manes.02G045300, Manes.17G066200, Manes.11G058400,
Manes.08G009800, Manes.02G072200, Manes.05G061900, Manes.12G093500, Manes.05G030000, Manes.08G049100, Manes.14G057500, Manes.11G109500, Manes.07G043400, Manes.14G139500, Manes.01G051500, Manes.18G009400, Manes.18G002900, Manes.01G081200, Manes.16G004000, Manes.01G235700, Manes.13G108400, Manes.15G060300, Manes.13G069600, Manes.13G066800, Manes.15G007200, Manes.04G078100, Manes.11G160800, Manes.08G120500, Manes.06G135600,
Manes.14G128300, Manes.01G116400, Manes.01G012800, Manes.05G167200, Manes.10G033400, Manes.12G017300, Manes.07G066200, Manes.05G072200, Manes.04G020900, Manes.01G197900, Manes.13G109800, Manes.07G070000, Manes.04G028700, Manes.05G189100, Manes.08G013300, Manes.16G122800, Manes.08G017500, Manes.02G226100, Manes.02G067100, Manes.05G070900, Manes.S102100, Manes.03G038100, Manes.05G106600, Manes.05G058900, Manes.S078900,
Manes.14G167200, Manes.09G053400, Manes.17G089000, Manes.05G099100, Manes.13G133700, Manes.09G079800, Manes.17G006700, Manes.02G150900, Manes.02G085000, Manes.08G049900, Manes.16G071100, Manes.15G087900, Manes.03G180400, Manes.03G028400, Manes.01G109200, Manes.02G211000, Manes.04G006700, Manes.08G007300, Manes.01G035000, Manes.08G151000, Manes.07G071000, Manes.18G043600, Manes.17G064700, Manes.05G004800, Manes.16G049500,
Manes.10G105600, Manes.04G099300, Manes.03G073100, Manes.15G045400, Manes.04G026500, Manes.10G095300, Manes.08G049300, Manes.03G210900, Manes.09G179200, Manes.14G040700, Manes.15G045100, Manes.01G269900, Manes.06G130700, Manes.08G095100, Manes.17G040800, Manes.11G028600, Manes.04G065000, Manes.13G048800, Manes.05G125800, Manes.10G039800, Manes.18G126900, Manes.05G005900, Manes.02G004200, Manes.17G116300, Manes.14G143900,
Manes.01G043200, Manes.09G118300, Manes.13G049900, Manes.15G108000, Manes.13G028000, Manes.02G207000, Manes.10G063000, Manes.02G204000, Manes.S067800, Manes.06G083500, Manes.12G051300, Manes.02G149700, Manes.05G134500, Manes.17G092800, Manes.09G085200, Manes.14G073600, Manes.01G203000, Manes.02G193600, Manes.11G053800, Manes.07G011000, Manes.04G136400, Manes.04G122600, Manes.13G012600, Manes.18G037000, Manes.09G011600,
Manes.14G025300, Manes.02G173600, Manes.18G064800, Manes.10G023600, Manes.05G113800, Manes.07G021400, Manes.03G010800, Manes.08G053300, Manes.03G012200, Manes.01G188700, Manes.06G067600, Manes.10G046600, Manes.08G118500, Manes.14G093500, Manes.16G130400, Manes.18G132000, Manes.15G060200, Manes.18G105100, Manes.10G016900, Manes.01G196200, Manes.16G116400, Manes.S057700, Manes.07G069300, Manes.08G001400, Manes.09G170800,
Manes.18G031100, Manes.05G151500, Manes.11G108200, Manes.15G058600, Manes.S043300, Manes.18G069100, Manes.12G097800, Manes.14G054100, Manes.01G093100, Manes.03G035900, Manes.08G166200, Manes.13G000600, Manes.17G046400, Manes.17G010700, Manes.08G065800, Manes.14G064600, Manes.03G173500, Manes.13G104500, Manes.09G092000, Manes.01G096100, Manes.01G227500, Manes.17G075000, Manes.12G078000, Manes.18G092000, Manes.08G004800,
Manes.13G123600, Manes.04G103500, Manes.12G152200, Manes.15G042800, Manes.17G077100, Manes.03G195200, Manes.13G025000, Manes.02G091200, Manes.03G087800, Manes.04G043800, Manes.07G133100, Manes.17G057800, Manes.14G100100, Manes.06G050700, Manes.01G025000, Manes.16G033600, Manes.15G036400, Manes.03G172500, Manes.07G046500, Manes.03G047500, Manes.03G146000, Manes.10G061600, Manes.09G136600, Manes.01G056800, Manes.14G065600,
Manes.17G123400, Manes.06G019000, Manes.18G140900, Manes.02G019400, Manes.13G111900, Manes.02G172800, Manes.16G024300, Manes.16G071000, Manes.01G219800, Manes.13G099600, Manes.15G038400, Manes.09G077900, Manes.01G097500, Manes.09G165300, Manes.02G105800, Manes.02G145100, Manes.11G114500, Manes.15G115300, Manes.01G231800, Manes.14G047700, Manes.12G131000, Manes.04G129000, Manes.15G170600, Manes.14G122800, Manes.01G099300,
Manes.01G268300, Manes.18G063600, Manes.08G155600, Manes.16G003200, Manes.05G091500, Manes.S017100, Manes.03G156800, Manes.16G011500, Manes.01G264600, Manes.15G017100, Manes.02G159800, Manes.16G080500, Manes.09G016800, Manes.03G208700, Manes.07G101400, Manes.18G000800, Manes.07G002600, Manes.17G077700, Manes.01G202700, Manes.04G157500, Manes.04G078700, Manes.09G055100, Manes.14G135100, Manes.03G188600, Manes.14G035100,
Manes.02G134700, Manes.08G133600, Manes.02G058200, Manes.04G087900, Manes.06G078100, Manes.08G019700, Manes.05G178200, Manes.06G097500, Manes.01G214500, Manes.03G014200, Manes.15G112700, Manes.01G260900, Manes.11G154600, Manes.17G120100, Manes.04G153000, Manes.02G141500, Manes.07G076000, Manes.08G045700, Manes.04G165700, Manes.02G155300, Manes.06G098900, Manes.14G160900, Manes.15G124600, Manes.04G027000, Manes.14G105500,
Manes.13G147400, Manes.08G123000, Manes.06G177900, Manes.02G032100, Manes.16G060600, Manes.S040100, Manes.04G038200, Manes.04G047300, Manes.17G121300, Manes.06G019600, Manes.05G103500, Manes.03G190800, Manes.01G236600, Manes.13G076100, Manes.08G007900, Manes.17G012100, Manes.01G220100, Manes.04G116700, Manes.09G014400, Manes.04G058600, Manes.05G074500, Manes.01G116100, Manes.15G187700, Manes.01G078300, Manes.06G099300,
Manes.01G019900, Manes.09G103900, Manes.04G096400, Manes.05G122900, Manes.01G121700, Manes.18G034600, Manes.09G020100, Manes.01G004400, Manes.01G061800, Manes.05G114200, Manes.11G088200, Manes.06G118400, Manes.06G073400, Manes.03G059400, Manes.12G023200, Manes.17G007700, Manes.14G061800, Manes.15G082500, Manes.S064600, Manes.02G065800, Manes.04G097200, Manes.13G046900, Manes.01G243600, Manes.09G187100, Manes.03G156100,
Manes.18G091600, Manes.14G124500, Manes.14G059900, Manes.06G022500, Manes.04G017000, Manes.S050300, Manes.06G104100, Manes.03G036200, Manes.15G186500, Manes.08G059900, Manes.16G017100, Manes.03G151300, Manes.04G025100, Manes.05G058300, Manes.11G079800, Manes.11G085100, Manes.13G043800, Manes.09G069400, Manes.08G173600, Manes.15G153500, Manes.01G176100, Manes.03G120400, Manes.17G100600, Manes.06G002900, Manes.07G058600,
Manes.10G056300, Manes.01G066800, Manes.05G112700, Manes.07G018400, Manes.15G072900, Manes.15G046300, Manes.06G014900, Manes.09G032500, Manes.14G133800, Manes.15G098900, Manes.01G249600, Manes.08G098600, Manes.09G186500, Manes.S066400, Manes.14G072100, Manes.02G120400, Manes.13G019300, Manes.15G085900, Manes.15G128900, Manes.11G038500, Manes.13G025400, Manes.17G092400, Manes.03G021000, Manes.11G009400, Manes.18G018300,
Manes.17G092600, Manes.02G211700, Manes.05G176900, Manes.09G066300, Manes.12G148300, Manes.11G098300, Manes.04G016500, Manes.06G021100, Manes.05G147800, Manes.13G058400, Manes.10G119200, Manes.15G057200, Manes.15G185400, Manes.06G089600, Manes.02G075000, Manes.04G027800, Manes.14G133700, Manes.02G189600, Manes.S066100, Manes.06G015000, Manes.17G083300, Manes.12G095000, Manes.14G034300, Manes.13G091500, Manes.15G163600,
Manes.13G072000, Manes.03G135400, Manes.01G071500, Manes.13G069100, Manes.05G024900, Manes.13G110700, Manes.04G080400, Manes.12G073400, Manes.11G008100, Manes.12G074900, Manes.02G116100, Manes.12G155300, Manes.15G005800, Manes.03G105000, Manes.18G011300, Manes.04G086200, Manes.07G141000, Manes.05G090900, Manes.14G065900, Manes.18G012000, Manes.02G222300, Manes.08G109300, Manes.02G159600, Manes.06G074700, Manes.05G155700,
Manes.16G028700, Manes.11G076300, Manes.13G013400, Manes.01G258100, Manes.S080300, Manes.11G118400, Manes.01G272900, Manes.11G058600, Manes.14G080500, Manes.08G024400, Manes.04G059200, Manes.14G024300, Manes.17G052400, Manes.11G010900, Manes.12G143200, Manes.02G171500, Manes.11G148100, Manes.03G194400, Manes.06G156700, Manes.07G074200, Manes.18G071900, Manes.01G203100, Manes.12G043400, Manes.17G021800, Manes.01G124200,
Manes.15G063700, Manes.12G125900, Manes.01G129000, Manes.02G040300, Manes.12G119900, Manes.03G152300, Manes.12G101800, Manes.16G041700, Manes.11G006400, Manes.10G032500, Manes.11G111900, Manes.18G098500, Manes.18G127000, Manes.04G126700, Manes.01G145800, Manes.03G120600, Manes.14G079200, Manes.01G228300, Manes.14G096900, Manes.04G035500, Manes.11G056000, Manes.11G103300, Manes.S105800, Manes.06G017600, Manes.05G043400,
Manes.17G016100, Manes.04G031300, Manes.16G075800, Manes.13G070300, Manes.16G090700, Manes.11G000400, Manes.02G118300, Manes.05G100200, Manes.05G181000, Manes.09G091000, Manes.04G047600, Manes.S068300, Manes.02G140200, Manes.10G102300, Manes.03G044500, Manes.05G005100, Manes.15G049700, Manes.S076800, Manes.05G016600, Manes.14G097000, Manes.06G089300, Manes.18G020800, Manes.08G073400, Manes.15G010300, Manes.13G148800,
Manes.08G022600, Manes.17G011200, Manes.15G085700, Manes.12G069800, Manes.11G139900, Manes.12G138600, Manes.08G134500, Manes.12G057900, Manes.07G010900, Manes.04G036500, Manes.09G178800, Manes.15G116100, Manes.11G119200, Manes.03G037400, Manes.01G248600, Manes.15G091400, Manes.14G047900, Manes.05G203800, Manes.02G123700, Manes.02G074600, Manes.13G026400, Manes.18G055700, Manes.08G150500, Manes.12G154400, Manes.13G146600,
Manes.15G157900, Manes.09G144500, Manes.12G118500, Manes.03G183600, Manes.11G087600, Manes.03G205000, Manes.11G088400, Manes.02G084300, Manes.17G038600, Manes.01G131700, Manes.09G188800, Manes.08G066600, Manes.02G071000, Manes.02G207800, Manes.S067900, Manes.04G023500, Manes.15G109300, Manes.15G029900, Manes.S074100, Manes.18G070600, Manes.07G000800, Manes.08G132200, Manes.01G079500, Manes.01G111900, Manes.13G090900,
Manes.09G018300, Manes.10G112300, Manes.07G099600, Manes.02G072800, Manes.03G143500, Manes.07G024100, Manes.S090600, Manes.16G113900, Manes.18G122100, Manes.03G048100, Manes.16G100000, Manes.14G040300, Manes.08G059200, Manes.04G068100, Manes.08G054300, Manes.07G129600, Manes.09G029800, Manes.15G173300, Manes.04G060100, Manes.03G004000, Manes.06G082900, Manes.18G114000, Manes.S007300, Manes.17G107100, Manes.09G098200,
Manes.11G010600, Manes.04G048400, Manes.04G113700, Manes.11G124100, Manes.06G155500, Manes.01G193500, Manes.04G126600, Manes.05G051300, Manes.15G007800, Manes.03G171400, Manes.05G095900, Manes.S111500, Manes.04G033000, Manes.17G093800, Manes.05G199000, Manes.08G028200, Manes.15G183300, Manes.17G022500, Manes.03G194900, Manes.09G014600, Manes.04G159700, Manes.02G144600, Manes.10G097700, Manes.06G179200, Manes.05G159700,
Manes.03G108000, Manes.01G037600, Manes.01G244700, Manes.08G098500, Manes.04G124800, Manes.06G149900, Manes.01G093400, Manes.12G013400, Manes.18G017300, Manes.04G076800, Manes.13G077500, Manes.05G108300, Manes.02G125700, Manes.S032200, Manes.15G191100, Manes.03G113100, Manes.06G137200, Manes.08G143900, Manes.05G185800, Manes.03G071900, Manes.06G030400, Manes.04G034700, Manes.14G009400, Manes.01G153900, Manes.05G100800,
Manes.12G024000, Manes.10G122700, Manes.03G047900, Manes.18G024400, Manes.14G156300, Manes.01G185900, Manes.02G099300, Manes.13G037500, Manes.04G162700, Manes.08G170400, Manes.15G126000, Manes.04G060300, Manes.05G033700, Manes.15G123800, Manes.11G059000, Manes.05G009500, Manes.03G110000, Manes.15G164000, Manes.09G146100, Manes.06G021200, Manes.15G108100, Manes.09G090400, Manes.05G014000, Manes.05G030100, Manes.14G064700,
Manes.06G062100, Manes.08G077400, Manes.05G096200, Manes.08G106200, Manes.13G088600, Manes.13G100900, Manes.03G143000, Manes.01G253700, Manes.02G199500, Manes.01G196900, Manes.11G058000, Manes.08G017300, Manes.11G064400, Manes.03G208600, Manes.07G097200, Manes.17G030600, Manes.14G095100, Manes.01G085200, Manes.07G067400, Manes.04G158800, Manes.16G028200, Manes.08G033700, Manes.03G155100, Manes.12G081000, Manes.01G073900,
Manes.03G043600, Manes.01G102000, Manes.09G149000, Manes.04G160900, Manes.16G031200, Manes.02G194700, Manes.05G089800, Manes.10G103600, Manes.14G089400, Manes.03G023200, Manes.08G077900, Manes.06G178000, Manes.S003700, Manes.13G011200, Manes.12G023700, Manes.06G111100, Manes.17G048200, Manes.10G153800, Manes.14G082000, Manes.09G185900, Manes.04G020000, Manes.05G002800, Manes.07G008300, Manes.16G015600, Manes.09G181300,
Manes.14G097800, Manes.10G082900, Manes.07G139100, Manes.14G087900, Manes.11G021000, Manes.11G029500, Manes.02G110600, Manes.06G133600, Manes.09G178700, Manes.10G135800, Manes.01G036700, Manes.11G010000, Manes.06G166500, Manes.08G020700, Manes.03G106400, Manes.06G078900, Manes.09G011100, Manes.14G008300, Manes.14G009200, Manes.04G157900, Manes.05G024100, Manes.12G051400, Manes.15G045900, Manes.12G014400, Manes.12G134600,
Manes.15G169700, Manes.05G031700, Manes.02G024600, Manes.12G126600, Manes.13G091600, Manes.07G053300, Manes.05G203500, Manes.15G166700, Manes.02G120300, Manes.13G154400, Manes.12G154700, Manes.14G089600, Manes.08G000900, Manes.03G158400, Manes.05G026500, Manes.07G069200, Manes.05G115400, Manes.17G014900, Manes.04G024000, Manes.06G091900, Manes.02G141800, Manes.06G097300, Manes.07G080900, Manes.12G013300, Manes.03G085700,
Manes.14G171100, Manes.01G239800, Manes.09G025300, Manes.01G154200, Manes.14G031500, Manes.06G052600, Manes.07G069100, Manes.06G172300, Manes.06G135000, Manes.05G037300, Manes.02G221600, Manes.18G048600, Manes.04G012100, Manes.11G014700, Manes.14G029700, Manes.14G124800, Manes.16G050000, Manes.17G065800, Manes.13G022000, Manes.03G050000, Manes.13G094800, Manes.05G185500, Manes.05G024700, Manes.09G165500, Manes.01G042900,
Manes.05G099200, Manes.06G131000, Manes.07G046900, Manes.07G125700, Manes.S003900, Manes.10G001600, Manes.18G136600, Manes.14G074100, Manes.06G060400, Manes.04G025000, Manes.07G067600, Manes.06G164100, Manes.13G122600, Manes.06G120900, Manes.14G143100, Manes.12G033300, Manes.13G028800, Manes.13G038100, Manes.S108300, Manes.04G044100, Manes.07G014500, Manes.S017400, Manes.09G175000, Manes.S077400, Manes.03G170300,
Manes.07G121600, Manes.06G157100, Manes.01G046400, Manes.07G038300, Manes.10G102200, Manes.16G098600, Manes.16G032400, Manes.06G029000, Manes.10G112600, Manes.09G057000, Manes.10G056800, Manes.02G062600, Manes.01G177100, Manes.11G102400, Manes.17G007500, Manes.14G071200, Manes.05G075100, Manes.03G146600, Manes.04G121000, Manes.08G042600, Manes.S019600, Manes.01G015200, Manes.14G074200, Manes.08G165600, Manes.09G094900,
Manes.11G068700, Manes.16G101500, Manes.08G123400, Manes.11G126700, Manes.02G017400, Manes.02G119800, Manes.S086100, Manes.11G053600, Manes.15G144400, Manes.02G202200, Manes.03G197900, Manes.03G157100, Manes.08G058900, Manes.01G086300, Manes.05G128400, Manes.07G130700, Manes.04G001800, Manes.11G009300, Manes.09G090500, Manes.18G042400, Manes.18G079400, Manes.04G029800, Manes.17G028600, Manes.12G038200, Manes.01G122700,
Manes.11G159900, Manes.16G097500, Manes.02G004000, Manes.15G091900, Manes.14G167800, Manes.08G032700, Manes.05G186300, Manes.07G018600, Manes.07G113600, Manes.02G166200, Manes.09G144900, Manes.11G081600, Manes.09G051600, Manes.08G159600, Manes.03G139600, Manes.05G196600, Manes.15G059200, Manes.06G123300, Manes.15G102200, Manes.05G039800, Manes.04G014700, Manes.14G135400, Manes.10G077300, Manes.12G064200, Manes.06G092300,
Manes.05G100100, Manes.04G095500, Manes.06G065200, Manes.02G216200, Manes.15G070600, Manes.12G134100, Manes.11G051400, Manes.10G097100, Manes.06G056100, Manes.11G047400, Manes.17G123600, Manes.14G090900, Manes.14G031900, Manes.17G026400, Manes.02G013800, Manes.01G256400, Manes.10G128600, Manes.16G022500, Manes.17G005700, Manes.05G000400, Manes.16G050900, Manes.14G115000, Manes.15G144500, Manes.13G133400, Manes.07G119500,
Manes.03G124400, Manes.02G000900, Manes.15G033300, Manes.05G194700, Manes.14G053600, Manes.03G208200, Manes.09G016900, Manes.05G090300, Manes.15G111600, Manes.07G134800, Manes.01G071100, Manes.S101500, Manes.09G021500, Manes.02G189500, Manes.04G006000, Manes.09G181500, Manes.14G128600, Manes.05G142500, Manes.12G084800, Manes.15G093600, Manes.16G027000, Manes.01G247900, Manes.05G171700, Manes.12G093600, Manes.03G124500,
Manes.10G132300, Manes.18G076900, Manes.01G048000, Manes.13G132600, Manes.05G140200, Manes.07G075500, Manes.01G250800, Manes.15G094900, Manes.09G089400, Manes.07G018900, Manes.12G037800, Manes.10G058600, Manes.13G063300, Manes.03G000900, Manes.01G074600, Manes.16G053700, Manes.05G011400, Manes.12G144400, Manes.04G009100, Manes.18G127400, Manes.06G102600, Manes.01G178200, Manes.01G164000, Manes.05G011800, Manes.15G161300,
Manes.01G210700, Manes.S026300, Manes.02G144000, Manes.14G124400, Manes.03G004600, Manes.04G094600, Manes.02G003300, Manes.17G085800, Manes.12G063500, Manes.14G136700, Manes.12G158500, Manes.15G096300, Manes.09G083500, Manes.14G152900, Manes.08G063600, Manes.03G104700, Manes.15G060400, Manes.06G128000, Manes.09G177200, Manes.15G031000, Manes.18G086000, Manes.08G033600, Manes.02G116200, Manes.13G010300, Manes.16G098000,
Manes.04G119000, Manes.10G146200, Manes.11G044000, Manes.15G171700, Manes.07G099100, Manes.04G072600, Manes.S111600, Manes.12G086600, Manes.06G085500, Manes.17G073300, Manes.15G148200, Manes.02G146600, Manes.06G098500, Manes.16G110900, Manes.S007900, Manes.12G005700, Manes.18G110500, Manes.03G022600, Manes.16G096300, Manes.12G080400, Manes.14G020100, Manes.10G033600, Manes.10G010000, Manes.08G150600, Manes.14G101600,
Manes.12G136100, Manes.01G073400, Manes.13G141000, Manes.05G167100, Manes.01G092900, Manes.09G148500, Manes.S007700, Manes.08G166100, Manes.01G187600, Manes.08G087900, Manes.09G020400, Manes.04G094300, Manes.17G063900, Manes.14G143200, Manes.02G062400, Manes.17G094600, Manes.01G059800, Manes.03G095000, Manes.04G035800, Manes.06G104400, Manes.18G055500, Manes.12G067400, Manes.15G150800, Manes.13G000100, Manes.13G155500,
Manes.11G061300, Manes.02G147700, Manes.01G241700, Manes.08G136100, Manes.07G111200, Manes.10G073200, Manes.18G067500, Manes.10G134800, Manes.09G038100, Manes.14G075000, Manes.09G039500, Manes.06G156800, Manes.05G061300, Manes.16G112100, Manes.15G095600, Manes.18G105200, Manes.11G061400, Manes.16G057500, Manes.06G169300, Manes.10G034100, Manes.06G012000, Manes.S086600, Manes.18G015700, Manes.05G103400, Manes.15G030700,
Manes.17G056200, Manes.15G046100, Manes.04G128900, Manes.05G050300, Manes.11G156800, Manes.S039100, Manes.15G117900, Manes.16G136600, Manes.13G105100, Manes.14G152300, Manes.04G156400, Manes.06G067900, Manes.07G051800, Manes.07G143900, Manes.16G029900, Manes.02G116000, Manes.S101300, Manes.02G069000, Manes.14G135600, Manes.13G065800, Manes.18G026600, Manes.17G056000, Manes.01G147900, Manes.03G051700, Manes.10G039000,
Manes.09G063700, Manes.05G073000, Manes.02G214300, Manes.15G155300, Manes.02G226700, Manes.11G123900, Manes.10G102500, Manes.14G045700, Manes.17G043200, Manes.18G078600, Manes.18G095700, Manes.12G093700, Manes.12G141100, Manes.02G037000, Manes.S085800, Manes.01G089600, Manes.08G037600, Manes.11G057000, Manes.10G005300, Manes.09G034600, Manes.06G169500, Manes.12G136400, Manes.09G012000, Manes.03G042700, Manes.01G128500,
Manes.18G083600, Manes.12G022100, Manes.09G136000, Manes.17G042500, Manes.18G110800, Manes.18G126800, Manes.05G204400, Manes.01G250900, Manes.01G158900, Manes.05G159400, Manes.09G144300, Manes.S094200, Manes.08G099800, Manes.04G128700, Manes.10G020300, Manes.05G113700, Manes.03G062600, Manes.01G166100, Manes.16G000700, Manes.05G069700, Manes.10G147800, Manes.05G190100, Manes.08G097100, Manes.09G080500, Manes.02G154800
